# Virion - Human immunodeficiency virus - Hylobates moloch (silvery gibbon)
KEGG pathway hmh03260
Organism: Hylobates moloch (silvery gibbon) (Eukaryotes > Animals > Mammals > Primates)
Projected from a reference pathway through KEGG orthologs, so not all of it need apply to this organism.
Class: Genetic Information Processing > Information processing in viruses

[Genes]
CCR5 (116472337): C-C chemokine receptor type 5 [K04180]
CXCR4 (116462920): C-X-C chemokine receptor type 4 isoform X1 [K04189]
CD4 (116472598): T-cell surface glycoprotein CD4 [K06454]
116478367: CD209 antigen isoform X1 [K06563]
116478369: CD209 antigen-like protein 2 isoform X1 [K06563]
116479423: LOW QUALITY PROTEIN: C-type lectin domain family 4 member M [K06563]
